Regulon: Zpz_sc00060.1.g00440.1.sm.mk targets (part 5 of 13)
Species: Zoysia pacifica
Database: PlantRegMap

Genes with the motif in their promoter, continued:
Zpz_sc00014.1.g00700.1.sm.mkhc, Zpz_sc03894.1.g00010.1.sm.mk, Zpz_sc00558.1.g00140.1.am.mk, Zpz_sc00020.1.g00600.1.sm.mk, Zpz_sc02213.1.g00050.1.sm.mkhc, Zpz_sc00509.1.g00260.1.sm.mkhc, Zpz_sc05994.1.g00020.1.am.mk, Zpz_sc04284.1.g00030.1.sm.mkhc, Zpz_sc02457.1.g00010.1.am.mk, Zpz_sc02412.1.g00020.1.am.mk, Zpz_sc00243.1.g00400.1.am.mk, Zpz_sc03083.1.g00050.1.sm.mk, Zpz_sc02723.1.g00050.1.sm.mkhc, Zpz_sc01128.1.g00050.1.sm.mkhc, Zpz_sc00722.1.g00130.1.sm.mkhc, Zpz_sc00071.1.g00040.1.sm.mkhc, Zpz_sc03059.1.g00060.1.am.mk, Zpz_sc01445.1.g00030.1.am.mk, Zpz_sc00554.1.g00230.1.am.mk, Zpz_sc00175.1.g00030.1.sm.mkhc, Zpz_sc00277.1.g00420.1.sm.mk, Zpz_sc00568.1.g00200.1.sm.mk, Zpz_sc00103.1.g00550.1.am.mk, Zpz_sc01370.1.g00110.1.am.mkhc, Zpz_sc00867.1.g00220.1.sm.mk,
Zpz_sc00062.1.g00510.1.am.mk, Zpz_sc01705.1.g00030.1.sm.mk, Zpz_sc03180.1.g00020.1.sm.mk, Zpz_sc00055.1.g00410.1.sm.mk, Zpz_sc03404.1.g00020.1.am.mk, Zpz_sc00591.1.g00260.1.sm.mkhc, Zpz_sc02236.1.g00100.1.am.mk, Zpz_sc01121.1.g00090.1.sm.mk, Zpz_sc01676.1.g00010.1.sm.mkhc, Zpz_sc01067.1.g00270.1.am.mk, Zpz_sc00269.1.g00150.1.sm.mkhc, Zpz_sc02953.1.g00010.1.am.mk, Zpz_sc00304.1.g00170.1.sm.mkhc, Zpz_sc00200.1.g00200.1.sm.mk, Zpz_sc00645.1.g00170.1.am.mk, Zpz_sc02479.1.g00050.1.am.mkhc, Zpz_sc00028.1.g00270.1.sm.mk, Zpz_sc01527.1.g00160.1.sm.mkhc, Zpz_sc01842.1.g00040.1.sm.mkhc, Zpz_sc01734.1.g00110.1.am.mk, Zpz_sc00097.1.g00150.1.sm.mkhc, Zpz_sc02013.1.g00150.1.sm.mkhc, Zpz_sc03290.1.g00040.1.sm.mkhc, Zpz_sc01879.1.g00140.1.sm.mkhc, Zpz_sc00009.1.g00410.1.am.mk,
Zpz_sc00609.1.g00120.1.sm.mkhc, Zpz_sc04492.1.g00030.1.am.mk, Zpz_sc03388.1.g00050.1.sm.mkhc, Zpz_sc00140.1.g00220.1.sm.mkhc, Zpz_sc02041.1.g00110.1.am.mk, Zpz_sc00729.1.g00050.1.am.mk, Zpz_sc01056.1.g00070.1.sm.mkhc, Zpz_sc00472.1.g00110.1.am.mk, Zpz_sc00511.1.g00030.1.sm.mkhc, Zpz_sc00589.1.g00030.1.am.mk, Zpz_sc00699.1.g00370.1.sm.mk, Zpz_sc05127.1.g00010.1.am.mk, Zpz_sc01451.1.g00100.1.am.mk, Zpz_sc00119.1.g00160.1.am.mk, Zpz_sc00756.1.g00170.1.am.mk, Zpz_sc01257.1.g00080.1.sm.mkhc, Zpz_sc00064.1.g00370.1.am.mk, Zpz_sc00037.1.g00220.1.am.mk, Zpz_sc04145.1.g00070.1.sm.mk, Zpz_sc01421.1.g00020.1.am.mk, Zpz_sc00587.1.g00210.1.sm.mk, Zpz_sc00080.1.g00220.1.am.mkhc, Zpz_sc01305.1.g00120.1.sm.mkhc, Zpz_sc00048.1.g00720.1.am.mk, Zpz_sc00279.1.g00530.1.am.mk,
Zpz_sc02398.1.g00030.1.sm.mk, Zpz_sc02072.1.g00100.1.sm.mkhc, Zpz_sc01517.1.g00030.1.sm.mkhc, Zpz_sc02731.1.g00050.1.sm.mkhc, Zpz_sc00096.1.g00610.1.sm.mkhc, Zpz_sc00426.1.g00200.1.sm.mkhc, Zpz_sc00361.1.g00320.1.am.mk, Zpz_sc00005.1.g00250.1.am.mkhc, Zpz_sc00158.1.g00090.1.am.mkhc, Zpz_sc04120.1.g00040.1.sm.mk, Zpz_sc00798.1.g00210.1.am.mk, Zpz_sc02569.1.g00050.1.sm.mkhc, Zpz_sc00345.1.g00090.1.sm.mkhc, Zpz_sc00374.1.g00310.1.sm.mkhc, Zpz_sc00124.1.g00170.1.sm.mk, Zpz_sc02879.1.g00010.1.am.mk, Zpz_sc00565.1.g00350.1.am.mk, Zpz_sc00015.1.g00970.1.am.mk, Zpz_sc04280.1.g00070.1.sm.mk, Zpz_sc00076.1.g00230.1.am.mk, Zpz_sc00803.1.g00110.1.sm.mkhc, Zpz_sc00267.1.g00150.1.sm.mkhc, Zpz_sc04651.1.g00040.1.es.mkhc, Zpz_sc02549.1.g00080.1.sm.mkhc, Zpz_sc01013.1.g00110.1.sm.mk,
Zpz_sc00001.1.g00370.1.am.mk, Zpz_sc00017.1.g01460.1.am.mk, Zpz_sc00298.1.g00410.1.am.mk, Zpz_sc01055.1.g00100.1.am.mk, Zpz_sc05767.1.g00010.1.am.mk, Zpz_sc03987.1.g00040.1.am.mk, Zpz_sc02848.1.g00020.1.sm.mkhc, Zpz_sc01682.1.g00090.1.am.mk, Zpz_sc00090.1.g00720.1.sm.mk, Zpz_sc01621.1.g00030.1.sm.mk, Zpz_sc00063.1.g00320.1.sm.mkhc, Zpz_sc00394.1.g00190.1.sm.mkhc, Zpz_sc04295.1.g00070.1.sm.mkhc, Zpz_sc02197.1.g00010.1.am.mk, Zpz_sc00244.1.g00260.1.am.mk, Zpz_sc01871.1.g00060.1.am.mk, Zpz_sc00797.1.g00060.1.am.mk, Zpz_sc03315.1.g00020.1.sm.mkhc, Zpz_sc01187.1.g00070.1.am.mkhc, Zpz_sc02896.1.g00020.1.sm.mkhc, Zpz_sc03215.1.g00020.1.am.mk, Zpz_sc00096.1.g00400.1.sm.mk, Zpz_sc01467.1.g00020.1.sm.mk, Zpz_sc00012.1.g00890.1.am.mk, Zpz_sc00194.1.g00100.1.sm.mkhc,
Zpz_sc00062.1.g00560.1.am.mkhc, Zpz_sc00114.1.g00040.1.sm.mk, Zpz_sc05073.1.g00010.1.sm.mk, Zpz_sc02670.1.g00040.1.sm.mkhc, Zpz_sc02025.1.g00020.1.sm.mkhc, Zpz_sc00870.1.g00120.1.am.mk, Zpz_sc00766.1.g00150.1.am.mkhc, Zpz_sc01932.1.g00050.1.sm.mk, Zpz_sc00120.1.g00090.1.am.mkhc, Zpz_sc00132.1.g00110.1.am.mk, Zpz_sc01750.1.g00070.1.sm.mkhc, Zpz_sc00032.1.g00300.1.am.mk, Zpz_sc02537.1.g00130.1.sm.mkhc, Zpz_sc00472.1.g00060.1.am.mkhc, Zpz_sc02401.1.g00070.1.sm.mkhc, Zpz_sc00034.1.g00620.1.sm.mk, Zpz_sc00195.1.g00030.1.am.mkhc, Zpz_sc00060.1.g00370.1.sm.mkhc, Zpz_sc00861.1.g00260.1.am.mk, Zpz_sc03229.1.g00080.1.am.mkhc, Zpz_sc00375.1.g00050.1.sm.mkhc, Zpz_sc04512.1.g00040.1.am.mk, Zpz_sc00841.1.g00020.1.sm.mkhc, Zpz_sc00192.1.g00110.1.sm.mkhc, Zpz_sc00406.1.g00240.1.sm.mkhc,
Zpz_sc01322.1.g00090.1.sm.mkhc, Zpz_sc00283.1.g00020.1.sm.mkhc, Zpz_sc00588.1.g00010.1.am.mk, Zpz_sc00526.1.g00300.1.am.mk, Zpz_sc00650.1.g00320.1.am.mk, Zpz_sc00480.1.g00180.1.am.mk, Zpz_sc00661.1.g00050.1.sm.mk, Zpz_sc00252.1.g00100.1.sm.mk, Zpz_sc00818.1.g00210.1.sm.mk, Zpz_sc00306.1.g00340.1.am.mk, Zpz_sc02220.1.g00050.1.am.mkhc, Zpz_sc05929.1.g00020.1.am.mk, Zpz_sc02883.1.g00040.1.sm.mkhc, Zpz_sc00008.1.g00190.1.am.mk, Zpz_sc00085.1.g00010.1.am.mk, Zpz_sc01439.1.g00050.1.sm.mkhc, Zpz_sc00497.1.g00250.1.sm.mk, Zpz_sc01250.1.g00190.1.am.mk, Zpz_sc00079.1.g00150.1.am.mk, Zpz_sc00531.1.g00250.1.sm.mk, Zpz_sc03887.1.g00010.1.am.mk, Zpz_sc00367.1.g00030.1.am.mk, Zpz_sc01747.1.g00050.1.am.mk, Zpz_sc01163.1.g00160.1.sm.mkhc, Zpz_sc00700.1.g00110.1.am.mk,
Zpz_sc00492.1.g00160.1.sm.mk, Zpz_sc00004.1.g00220.1.sm.mkhc, Zpz_sc05431.1.g00030.1.am.mk, Zpz_sc01434.1.g00110.1.am.mk, Zpz_sc00713.1.g00140.1.am.mk, Zpz_sc01998.1.g00070.1.sm.mkhc, Zpz_sc00258.1.g00110.1.am.mk, Zpz_sc00161.1.g00300.1.sm.mkhc, Zpz_sc01982.1.g00100.1.am.mk, Zpz_sc01789.1.g00060.1.sm.mkhc, Zpz_sc02792.1.g00080.1.am.mk, Zpz_sc00315.1.g00370.1.sm.mkhc, Zpz_sc00171.1.g00040.1.am.mkhc, Zpz_sc06002.1.g00010.1.am.mk, Zpz_sc00633.1.g00020.1.sm.mk, Zpz_sc01496.1.g00070.1.sm.mk, Zpz_sc00783.1.g00050.1.am.mk, Zpz_sc02204.1.g00110.1.sm.mkhc, Zpz_sc01147.1.g00140.1.am.mkhc, Zpz_sc00181.1.g00350.1.sm.mk, Zpz_sc00032.1.g00710.1.am.mkhc, Zpz_sc00928.1.g00040.1.sm.mkhc, Zpz_sc00226.1.g00140.1.sm.mk, Zpz_sc00539.1.g00060.1.am.mk, Zpz_sc01289.1.g00080.1.am.mk,
Zpz_sc00506.1.g00130.1.sm.mkhc, Zpz_sc00578.1.g00210.1.am.mk, Zpz_sc01458.1.g00180.1.am.mk, Zpz_sc01142.1.g00150.1.am.mk, Zpz_sc01132.1.g00050.1.sm.mk, Zpz_sc02610.1.g00110.1.sm.mkhc, Zpz_sc00275.1.g00030.1.am.mk, Zpz_sc03099.1.g00030.1.am.mk, Zpz_sc00470.1.g00390.1.am.mk, Zpz_sc01149.1.g00160.1.sm.mkhc, Zpz_sc02250.1.g00010.1.sm.mkhc, Zpz_sc02174.1.g00120.1.sm.mk, Zpz_sc01255.1.g00020.1.sm.mkhc, Zpz_sc02427.1.g00080.1.sm.mkhc, Zpz_sc00974.1.g00050.1.am.mk, Zpz_sc00016.1.g00080.1.sm.mk, Zpz_sc06964.1.g00010.1.am.mk, Zpz_sc01046.1.g00060.1.sm.mkhc, Zpz_sc00643.1.g00070.1.am.mkhc, Zpz_sc00045.1.g00770.1.am.mk, Zpz_sc00030.1.g00440.1.am.mk, Zpz_sc02780.1.g00050.1.sm.mk, Zpz_sc00533.1.g00240.1.sm.mkhc, Zpz_sc02446.1.g00080.1.sm.mkhc, Zpz_sc03181.1.g00020.1.sm.mkhc,
Zpz_sc02147.1.g00040.1.am.mk, Zpz_sc03142.1.g00040.1.am.mk, Zpz_sc01357.1.g00080.1.sm.mk, Zpz_sc01027.1.g00060.1.am.mk, Zpz_sc01438.1.g00080.1.am.mkhc, Zpz_sc03830.1.g00050.1.sm.mk, Zpz_sc01504.1.g00070.1.sm.mk, Zpz_sc00619.1.g00110.1.am.mk, Zpz_sc05214.1.g00040.1.am.mk, Zpz_sc03546.1.g00030.1.sm.mk, Zpz_sc03548.1.g00020.1.sm.mkhc, Zpz_sc03890.1.g00010.1.am.mk, Zpz_sc02016.1.g00030.1.sm.mk, Zpz_sc01686.1.g00030.1.am.mkhc, Zpz_sc02121.1.g00080.1.am.mk, Zpz_sc00557.1.g00220.1.am.mk, Zpz_sc00087.1.g00150.1.am.mk, Zpz_sc00438.1.g00210.1.sm.mkhc, Zpz_sc01298.1.g00180.1.sm.mk, Zpz_sc00002.1.g01280.1.am.mk, Zpz_sc02593.1.g00130.1.sm.mk, Zpz_sc00259.1.g00060.1.sm.mk, Zpz_sc00523.1.g00290.1.sm.mkhc, Zpz_sc00119.1.g00430.1.sm.mkhc, Zpz_sc00232.1.g00180.1.sm.mkhc,
Zpz_sc03103.1.g00080.1.sm.mkhc, Zpz_sc00420.1.g00220.1.am.mkhc, Zpz_sc04806.1.g00020.1.am.mkhc, Zpz_sc00030.1.g00630.1.sm.mkhc, Zpz_sc00035.1.g00500.1.sm.mkhc, Zpz_sc01336.1.g00120.1.sm.mkhc, Zpz_sc00315.1.g00050.1.sm.mkhc, Zpz_sc01747.1.g00020.1.am.mk, Zpz_sc00113.1.g00670.1.sm.mkhc, Zpz_sc00047.1.g00510.1.am.mkhc, Zpz_sc00286.1.g00180.1.sm.mkhc, Zpz_sc00177.1.g00040.1.sm.mk, Zpz_sc00553.1.g00190.1.am.mk, Zpz_sc01066.1.g00090.1.sm.mk, Zpz_sc00330.1.g00180.1.sm.mk, Zpz_sc00298.1.g00440.1.am.mk, Zpz_sc00546.1.g00170.1.am.mk, Zpz_sc01029.1.g00040.1.sm.mk, Zpz_sc00006.1.g00520.1.es.mkhc, Zpz_sc00919.1.g00170.1.am.mk, Zpz_sc00133.1.g00060.1.am.mk, Zpz_sc01577.1.g00080.1.am.mk, Zpz_sc00314.1.g00410.1.sm.mk, Zpz_sc00436.1.g00110.1.am.mk, Zpz_sc03137.1.g00020.1.es.mkhc,
Zpz_sc01711.1.g00060.1.sm.mkhc, Zpz_sc00228.1.g00040.1.sm.mkhc, Zpz_sc05076.1.g00020.1.sm.mk, Zpz_sc00435.1.g00330.1.am.mkhc, Zpz_sc01082.1.g00110.1.am.mk, Zpz_sc01847.1.g00150.1.am.mk, Zpz_sc00644.1.g00150.1.sm.mk, Zpz_sc03228.1.g00050.1.sm.mk, Zpz_sc02429.1.g00050.1.am.mk, Zpz_sc00716.1.g00040.1.sm.mk, Zpz_sc01748.1.g00060.1.sm.mkhc, Zpz_sc01309.1.g00050.1.sm.mkhc, Zpz_sc00090.1.g00690.1.am.mk, Zpz_sc01594.1.g00080.1.am.mk, Zpz_sc02882.1.g00060.1.am.mk, Zpz_sc02822.1.g00080.1.sm.mk, Zpz_sc02676.1.g00050.1.sm.mkhc, Zpz_sc00219.1.g00040.1.am.mk, Zpz_sc00603.1.g00080.1.sm.mkhc, Zpz_sc00492.1.g00010.1.sm.mkhc, Zpz_sc04428.1.g00040.1.sm.mk, Zpz_sc00968.1.g00060.1.am.mk, Zpz_sc00581.1.g00190.1.am.mk, Zpz_sc00893.1.g00220.1.sm.mk, Zpz_sc00149.1.g00440.1.sm.mk,
Zpz_sc00148.1.g00460.1.sm.mkhc, Zpz_sc00470.1.g00360.1.sm.mkhc, Zpz_sc01027.1.g00210.1.am.mk, Zpz_sc02095.1.g00170.1.sm.mk, Zpz_sc00361.1.g00180.1.sm.mk, Zpz_sc00942.1.g00120.1.am.mk, Zpz_sc02093.1.g00030.1.am.mk, Zpz_sc00008.1.g01310.1.sm.mkhc, Zpz_sc01877.1.g00030.1.sm.mkhc, Zpz_sc03028.1.g00020.1.sm.mkhc, Zpz_sc01536.1.g00080.1.sm.mkhc, Zpz_sc00488.1.g00050.1.sm.mk, Zpz_sc01079.1.g00020.1.am.mkhc, Zpz_sc00609.1.g00260.1.sm.mkhc, Zpz_sc00315.1.g00270.1.sm.mkhc, Zpz_sc06923.1.g00010.1.am.mk, Zpz_sc06280.1.g00010.1.am.mk, Zpz_sc02713.1.g00090.1.am.mk, Zpz_sc00478.1.g00010.1.am.mkhc, Zpz_sc01375.1.g00110.1.am.mk, Zpz_sc00473.1.g00030.1.sm.mkhc, Zpz_sc05219.1.g00040.1.am.mk, Zpz_sc00153.1.g00060.1.sm.mkhc, Zpz_sc03430.1.g00040.1.am.mkhc, Zpz_sc02919.1.g00050.1.am.mk,
Zpz_sc00644.1.g00260.1.am.mkhc, Zpz_sc01717.1.g00120.1.am.mk, Zpz_sc03719.1.g00030.1.sm.mk, Zpz_sc03772.1.g00020.1.am.mk, Zpz_sc00692.1.g00100.1.am.mk, Zpz_sc01811.1.g00110.1.sm.mk, Zpz_sc02744.1.g00060.1.am.mk, Zpz_sc01633.1.g00180.1.sm.mkhc, Zpz_sc00902.1.g00120.1.sm.mk, Zpz_sc00273.1.g00260.1.am.mk, Zpz_sc03060.1.g00040.1.am.mk, Zpz_sc02238.1.g00040.1.sm.mkhc, Zpz_sc00054.1.g00060.1.sm.mkhc, Zpz_sc01375.1.g00120.1.am.mk, Zpz_sc00724.1.g00040.1.am.mk, Zpz_sc03484.1.g00030.1.sm.mk, Zpz_sc01796.1.g00120.1.am.mk, Zpz_sc00712.1.g00070.1.sm.mkhc, Zpz_sc03671.1.g00020.1.am.mk, Zpz_sc00892.1.g00030.1.am.mk, Zpz_sc01181.1.g00030.1.am.mk, Zpz_sc00157.1.g00630.1.am.mkhc, Zpz_sc00055.1.g00260.1.sm.mkhc, Zpz_sc02882.1.g00020.1.am.mk, Zpz_sc00588.1.g00330.1.am.mk,
Zpz_sc00346.1.g00110.1.sm.mk, Zpz_sc00155.1.g00450.1.sm.mkhc, Zpz_sc01057.1.g00110.1.am.mk, Zpz_sc00227.1.g00440.1.am.mk, Zpz_sc01953.1.g00030.1.sm.mkhc, Zpz_sc00017.1.g00040.1.am.mk, Zpz_sc02190.1.g00120.1.sm.mkhc, Zpz_sc01676.1.g00060.1.sm.mkhc, Zpz_sc02440.1.g00060.1.am.mkhc, Zpz_sc01844.1.g00060.1.sm.mk, Zpz_sc02013.1.g00070.1.am.mk, Zpz_sc01159.1.g00120.1.sm.mkhc, Zpz_sc00533.1.g00190.1.am.mk, Zpz_sc01055.1.g00230.1.am.mk, Zpz_sc03561.1.g00100.1.sm.mkhc, Zpz_sc00868.1.g00120.1.am.mkhc, Zpz_sc00294.1.g00470.1.am.mk, Zpz_sc02557.1.g00070.1.sm.mkhc, Zpz_sc00008.1.g00890.1.am.mk, Zpz_sc00347.1.g00050.1.am.mkhc, Zpz_sc01989.1.g00030.1.es.mkhc, Zpz_sc01662.1.g00100.1.sm.mk, Zpz_sc00680.1.g00120.1.am.mk, Zpz_sc00911.1.g00040.1.am.mk, Zpz_sc02309.1.g00020.1.am.mk,
Zpz_sc00423.1.g00150.1.am.mk, Zpz_sc01678.1.g00060.1.am.mk, Zpz_sc04959.1.g00010.1.am.mk, Zpz_sc00221.1.g00250.1.sm.mk, Zpz_sc02229.1.g00100.1.am.mk, Zpz_sc00935.1.g00010.1.am.mk, Zpz_sc00363.1.g00380.1.sm.mkhc, Zpz_sc01452.1.g00040.1.am.mk, Zpz_sc00094.1.g00280.1.sm.mk, Zpz_sc00876.1.g00140.1.sm.mk, Zpz_sc00382.1.g00430.1.am.mk, Zpz_sc00137.1.g00370.1.am.mk, Zpz_sc04642.1.g00020.1.sm.mk, Zpz_sc01932.1.g00110.1.sm.mkhc, Zpz_sc00242.1.g00020.1.sm.mk, Zpz_sc00283.1.g00110.1.sm.mkhc, Zpz_sc02080.1.g00100.1.am.mk, Zpz_sc00782.1.g00200.1.am.mk, Zpz_sc00828.1.g00020.1.sm.mk, Zpz_sc04110.1.g00050.1.sm.mkhc, Zpz_sc01326.1.g00040.1.sm.mkhc, Zpz_sc02135.1.g00020.1.sm.mk, Zpz_sc01118.1.g00140.1.sm.mk, Zpz_sc00063.1.g00300.1.am.mk, Zpz_sc01548.1.g00140.1.am.mk,
Zpz_sc00016.1.g01330.1.am.mk, Zpz_sc02964.1.g00110.1.sm.mk, Zpz_sc05322.1.g00030.1.am.mk, Zpz_sc00046.1.g01040.1.sm.mkhc, Zpz_sc00074.1.g00680.1.am.mk, Zpz_sc00031.1.g00860.1.sm.mk, Zpz_sc00104.1.g00670.1.sm.mk, Zpz_sc02477.1.g00090.1.am.mk, Zpz_sc00644.1.g00310.1.sm.mk, Zpz_sc00014.1.g00170.1.sm.mk, Zpz_sc00042.1.g00290.1.sm.mk, Zpz_sc00760.1.g00350.1.sm.mkhc, Zpz_sc03994.1.g00030.1.sm.mkhc, Zpz_sc01133.1.g00030.1.sm.mk, Zpz_sc01494.1.g00120.1.am.mkhc, Zpz_sc00007.1.g01730.1.sm.mkhc, Zpz_sc00172.1.g00270.1.am.mk, Zpz_sc05340.1.g00020.1.sm.mkhc, Zpz_sc01790.1.g00020.1.sm.mkhc, Zpz_sc01790.1.g00160.1.sm.mkhc, Zpz_sc04016.1.g00050.1.sm.mkhc, Zpz_sc00780.1.g00190.1.sm.mk, Zpz_sc00474.1.g00070.1.am.mk, Zpz_sc00767.1.g00040.1.am.mk, Zpz_sc01250.1.g00090.1.sm.mkhc,
Zpz_sc03090.1.g00040.1.sm.mk, Zpz_sc04674.1.g00020.1.sm.mk, Zpz_sc00484.1.g00010.1.am.mk, Zpz_sc03792.1.g00040.1.sm.mk, Zpz_sc02611.1.g00030.1.sm.mk, Zpz_sc01233.1.g00050.1.sm.mk, Zpz_sc02404.1.g00020.1.am.mk, Zpz_sc00309.1.g00040.1.am.mk, Zpz_sc02743.1.g00060.1.sm.mk, Zpz_sc00361.1.g00200.1.sm.mk, Zpz_sc00124.1.g00540.1.sm.mk, Zpz_sc01431.1.g00200.1.sm.mkhc, Zpz_sc00046.1.g01030.1.sm.mkhc, Zpz_sc01041.1.g00190.1.am.mk, Zpz_sc00765.1.g00080.1.es.mkhc, Zpz_sc01802.1.g00070.1.am.mkhc, Zpz_sc00448.1.g00320.1.am.mk, Zpz_sc00535.1.g00030.1.sm.mkhc, Zpz_sc00168.1.g00540.1.am.mk, Zpz_sc00314.1.g00140.1.sm.mk, Zpz_sc00104.1.g00470.1.am.mk, Zpz_sc02686.1.g00020.1.am.mkhc, Zpz_sc04315.1.g00010.1.sm.mkhc, Zpz_sc00483.1.g00020.1.sm.mk, Zpz_sc00714.1.g00210.1.sm.mk,
Zpz_sc00109.1.g00330.1.sm.mk, Zpz_sc00188.1.g00590.1.am.mk, Zpz_sc02207.1.g00100.1.am.mk, Zpz_sc02044.1.g00110.1.sm.mk, Zpz_sc00548.1.g00040.1.sm.mk, Zpz_sc00318.1.g00200.1.am.mk, Zpz_sc02275.1.g00040.1.sm.mk, Zpz_sc01812.1.g00060.1.am.mkhc, Zpz_sc00378.1.g00210.1.am.mk, Zpz_sc04041.1.g00030.1.am.mk, Zpz_sc00511.1.g00330.1.es.mkhc, Zpz_sc00110.1.g00220.1.sm.mk, Zpz_sc01277.1.g00220.1.am.mk, Zpz_sc02964.1.g00030.1.sm.mkhc, Zpz_sc00565.1.g00110.1.am.mk, Zpz_sc00210.1.g00330.1.am.mk, Zpz_sc00148.1.g00120.1.sm.mkhc, Zpz_sc00151.1.g00030.1.am.mk, Zpz_sc00002.1.g00140.1.sm.mk, Zpz_sc00322.1.g00600.1.sm.mk, Zpz_sc00769.1.g00170.1.sm.mkhc, Zpz_sc01433.1.g00100.1.am.mk, Zpz_sc01650.1.g00060.1.am.mk, Zpz_sc02036.1.g00110.1.am.mk, Zpz_sc04168.1.g00010.1.sm.mkhc,
Zpz_sc00818.1.g00200.1.sm.mkhc, Zpz_sc00615.1.g00150.1.am.mkhc, Zpz_sc02156.1.g00070.1.am.mk, Zpz_sc00058.1.g00180.1.am.mk, Zpz_sc00279.1.g00590.1.sm.mk, Zpz_sc00750.1.g00030.1.sm.mkhc, Zpz_sc03208.1.g00060.1.sm.mk, Zpz_sc01996.1.g00140.1.am.mk, Zpz_sc00717.1.g00060.1.sm.mkhc, Zpz_sc01070.1.g00120.1.sm.mk, Zpz_sc00007.1.g01480.1.sm.mkhc, Zpz_sc00537.1.g00160.1.sm.mkhc, Zpz_sc05649.1.g00020.1.sm.mk, Zpz_sc02851.1.g00020.1.sm.mkhc, Zpz_sc01700.1.g00080.1.am.mk, Zpz_sc00709.1.g00050.1.am.mk, Zpz_sc04077.1.g00020.1.sm.mkhc, Zpz_sc00158.1.g00430.1.am.mkhc, Zpz_sc01092.1.g00210.1.am.mkhc, Zpz_sc03808.1.g00040.1.am.mk, Zpz_sc02037.1.g00090.1.sm.mk, Zpz_sc03199.1.g00100.1.sm.mkhc, Zpz_sc00222.1.g00050.1.sm.mkhc, Zpz_sc01245.1.g00080.1.sm.mk, Zpz_sc00609.1.g00060.1.am.mk,
Zpz_sc00061.1.g00060.1.sm.mk, Zpz_sc00491.1.g00300.1.sm.mkhc, Zpz_sc00349.1.g00010.1.am.mkhc, Zpz_sc00027.1.g00340.1.sm.mkhc, Zpz_sc00497.1.g00080.1.sm.mkhc, Zpz_sc04299.1.g00060.1.es.mkhc, Zpz_sc01214.1.g00040.1.am.mk, Zpz_sc03995.1.g00060.1.sm.mk, Zpz_sc00036.1.g01110.1.sm.mk, Zpz_sc04903.1.g00040.1.sm.mkhc, Zpz_sc03196.1.g00060.1.sm.mk, Zpz_sc02226.1.g00020.1.am.mk, Zpz_sc00248.1.g00140.1.sm.mk, Zpz_sc01701.1.g00050.1.am.mk, Zpz_sc00064.1.g00050.1.sm.mk, Zpz_sc08891.1.g00010.1.am.mk, Zpz_sc02680.1.g00020.1.am.mk, Zpz_sc00097.1.g00440.1.sm.mkhc, Zpz_sc02004.1.g00050.1.am.mk, Zpz_sc02509.1.g00130.1.am.mk, Zpz_sc04383.1.g00020.1.am.mk, Zpz_sc06412.1.g00020.1.sm.mk, Zpz_sc00020.1.g00960.1.sm.mk, Zpz_sc02987.1.g00030.1.am.mk, Zpz_sc01416.1.g00090.1.sm.mkhc,
Zpz_sc01228.1.g00180.1.sm.mk, Zpz_sc00915.1.g00070.1.sm.mkhc, Zpz_sc00471.1.g00150.1.sm.mk, Zpz_sc01154.1.g00190.1.am.mk, Zpz_sc00058.1.g00450.1.sm.mk, Zpz_sc00133.1.g00110.1.sm.mk, Zpz_sc01394.1.g00190.1.am.mk, Zpz_sc00927.1.g00070.1.am.mk, Zpz_sc07674.1.g00010.1.am.mk, Zpz_sc03512.1.g00020.1.sm.mk, Zpz_sc01248.1.g00160.1.am.mk, Zpz_sc01432.1.g00140.1.sm.mkhc, Zpz_sc00996.1.g00110.1.sm.mkhc, Zpz_sc00110.1.g00550.1.sm.mkhc, Zpz_sc00433.1.g00030.1.sm.mkhc, Zpz_sc00104.1.g00580.1.am.mk, Zpz_sc01296.1.g00190.1.sm.mk, Zpz_sc00090.1.g00680.1.am.mk, Zpz_sc03172.1.g00020.1.sm.mkhc, Zpz_sc00104.1.g00550.1.am.mk, Zpz_sc00356.1.g00410.1.sm.mk, Zpz_sc00013.1.g00090.1.am.mkhc, Zpz_sc03554.1.g00040.1.sm.mk, Zpz_sc00423.1.g00080.1.sm.mk, Zpz_sc00437.1.g00160.1.am.mk,
Zpz_sc00066.1.g00010.1.sm.mk, Zpz_sc03732.1.g00040.1.am.mk, Zpz_sc01938.1.g00110.1.sm.mk, Zpz_sc03466.1.g00020.1.sm.mkhc, Zpz_sc00039.1.g00020.1.am.mk, Zpz_sc00234.1.g00360.1.sm.mkhc, Zpz_sc00027.1.g00580.1.sm.mk, Zpz_sc02614.1.g00020.1.sm.mk, Zpz_sc00707.1.g00080.1.sm.mk, Zpz_sc00049.1.g00370.1.am.mk, Zpz_sc01276.1.g00010.1.am.mk, Zpz_sc01788.1.g00010.1.am.mk, Zpz_sc05408.1.g00020.1.am.mk, Zpz_sc00317.1.g00090.1.sm.mkhc, Zpz_sc04729.1.g00030.1.sm.mk, Zpz_sc00604.1.g00040.1.sm.mk, Zpz_sc01078.1.g00290.1.am.mk, Zpz_sc00024.1.g00700.1.am.mk, Zpz_sc05957.1.g00020.1.am.mk, Zpz_sc02768.1.g00010.1.sm.mkhc, Zpz_sc04623.1.g00010.1.sm.mk, Zpz_sc00375.1.g00020.1.sm.mkhc, Zpz_sc00340.1.g00050.1.sm.mk, Zpz_sc00499.1.g00240.1.sm.mkhc, Zpz_sc01679.1.g00050.1.am.mk,
Zpz_sc00003.1.g01110.1.am.mkhc, Zpz_sc01469.1.g00050.1.sm.mkhc, Zpz_sc02306.1.g00070.1.am.mkhc, Zpz_sc01844.1.g00030.1.am.mk, Zpz_sc00077.1.g00120.1.sm.mkhc, Zpz_sc00254.1.g00300.1.am.mkhc, Zpz_sc00991.1.g00140.1.sm.mkhc, Zpz_sc01212.1.g00030.1.sm.mk, Zpz_sc05214.1.g00020.1.sm.mk, Zpz_sc00022.1.g00760.1.sm.mk, Zpz_sc00169.1.g00450.1.am.mk, Zpz_sc00823.1.g00190.1.sm.mk, Zpz_sc00941.1.g00060.1.sm.mk, Zpz_sc02920.1.g00070.1.sm.mk, Zpz_sc01152.1.g00020.1.am.mk, Zpz_sc01711.1.g00010.1.sm.mkhc, Zpz_sc03669.1.g00020.1.sm.mk, Zpz_sc01807.1.g00040.1.am.mk, Zpz_sc02082.1.g00040.1.sm.mk, Zpz_sc01595.1.g00110.1.am.mk, Zpz_sc00940.1.g00240.1.sm.mkhc, Zpz_sc00701.1.g00070.1.sm.mkhc, Zpz_sc00350.1.g00150.1.am.mk, Zpz_sc02448.1.g00050.1.am.mk, Zpz_sc00394.1.g00230.1.sm.mk,
Zpz_sc00121.1.g00560.1.sm.mkhc, Zpz_sc00610.1.g00010.1.am.mk, Zpz_sc02769.1.g00030.1.sm.mkhc, Zpz_sc02845.1.g00070.1.am.mkhc, Zpz_sc00552.1.g00110.1.sm.mkhc, Zpz_sc00001.1.g02810.1.sm.mk, Zpz_sc02791.1.g00010.1.am.mk, Zpz_sc02812.1.g00090.1.am.mk, Zpz_sc01871.1.g00050.1.sm.mkhc, Zpz_sc00029.1.g00660.1.sm.mk, Zpz_sc00480.1.g00190.1.am.mk, Zpz_sc00060.1.g00480.1.sm.mkhc, Zpz_sc03134.1.g00070.1.sm.mkhc, Zpz_sc00840.1.g00120.1.am.mk, Zpz_sc00019.1.g00480.1.sm.mk, Zpz_sc00341.1.g00460.1.am.mk, Zpz_sc00829.1.g00120.1.sm.mkhc, Zpz_sc00020.1.g00280.1.sm.mkhc, Zpz_sc03199.1.g00110.1.am.mk, Zpz_sc00221.1.g00310.1.sm.mk, Zpz_sc01866.1.g00130.1.sm.mkhc, Zpz_sc00437.1.g00200.1.sm.mk, Zpz_sc02475.1.g00090.1.am.mk, Zpz_sc00598.1.g00130.1.sm.mkhc, Zpz_sc01797.1.g00030.1.am.mk,
Zpz_sc01315.1.g00120.1.sm.mk, Zpz_sc01394.1.g00080.1.am.mk, Zpz_sc01081.1.g00170.1.sm.mkhc, Zpz_sc02371.1.g00020.1.sm.mkhc, Zpz_sc02611.1.g00010.1.am.mk, Zpz_sc01526.1.g00010.1.am.mk, Zpz_sc00687.1.g00210.1.am.mk, Zpz_sc05596.1.g00010.1.am.mk, Zpz_sc01722.1.g00040.1.sm.mkhc, Zpz_sc00180.1.g00510.1.sm.mkhc, Zpz_sc06411.1.g00010.1.sm.mkhc, Zpz_sc01416.1.g00130.1.am.mk, Zpz_sc05238.1.g00020.1.sm.mk, Zpz_sc00003.1.g00290.1.am.mk, Zpz_sc01770.1.g00180.1.am.mkhc, Zpz_sc00314.1.g00070.1.sm.mkhc, Zpz_sc02239.1.g00080.1.am.mk, Zpz_sc00076.1.g00180.1.am.mk, Zpz_sc01896.1.g00020.1.am.mk, Zpz_sc00091.1.g00380.1.am.mk, Zpz_sc01559.1.g00020.1.sm.mk, Zpz_sc01305.1.g00020.1.es.mkhc, Zpz_sc05374.1.g00010.1.am.mk, Zpz_sc01928.1.g00140.1.sm.mk, Zpz_sc00403.1.g00100.1.sm.mk,
Zpz_sc00088.1.g00510.1.am.mk, Zpz_sc02089.1.g00070.1.sm.mk, Zpz_sc03337.1.g00030.1.sm.mkhc, Zpz_sc00838.1.g00260.1.sm.mkhc, Zpz_sc02764.1.g00080.1.am.mk, Zpz_sc00381.1.g00220.1.sm.mkhc, Zpz_sc03377.1.g00030.1.am.mk, Zpz_sc00889.1.g00210.1.am.mkhc, Zpz_sc01134.1.g00090.1.am.mk, Zpz_sc00264.1.g00200.1.am.mk, Zpz_sc00911.1.g00020.1.sm.mkhc, Zpz_sc04118.1.g00030.1.am.mk, Zpz_sc00072.1.g00480.1.sm.mkhc, Zpz_sc02161.1.g00090.1.am.mk, Zpz_sc00443.1.g00060.1.am.mkhc, Zpz_sc00327.1.g00240.1.sm.mkhc, Zpz_sc00797.1.g00310.1.sm.mk, Zpz_sc05338.1.g00020.1.am.mkhc, Zpz_sc00309.1.g00460.1.sm.mk, Zpz_sc04347.1.g00030.1.am.mk, Zpz_sc01423.1.g00100.1.am.mk, Zpz_sc03587.1.g00030.1.sm.mkhc, Zpz_sc00020.1.g00930.1.am.mk, Zpz_sc03360.1.g00030.1.sm.mkhc, Zpz_sc00539.1.g00050.1.am.mk,
Zpz_sc02473.1.g00010.1.sm.mkhc, Zpz_sc01188.1.g00020.1.sm.mk, Zpz_sc01260.1.g00060.1.sm.mkhc, Zpz_sc00558.1.g00070.1.am.mk, Zpz_sc01277.1.g00230.1.sm.mkhc, Zpz_sc02456.1.g00140.1.am.mk, Zpz_sc01269.1.g00080.1.am.mk, Zpz_sc03155.1.g00030.1.am.mk, Zpz_sc01148.1.g00060.1.sm.mk, Zpz_sc01124.1.g00020.1.sm.mkhc, Zpz_sc01478.1.g00070.1.am.mk, Zpz_sc00556.1.g00220.1.am.mk, Zpz_sc00016.1.g00240.1.am.mk, Zpz_sc02733.1.g00020.1.am.mkhc, Zpz_sc00016.1.g01380.1.am.mk, Zpz_sc00061.1.g00280.1.am.mk, Zpz_sc01219.1.g00080.1.sm.mk, Zpz_sc00189.1.g00240.1.sm.mkhc, Zpz_sc01078.1.g00050.1.am.mk, Zpz_sc06276.1.g00010.1.am.mk, Zpz_sc03110.1.g00040.1.sm.mkhc, Zpz_sc07493.1.g00010.1.sm.mk, Zpz_sc00172.1.g00320.1.sm.mkhc, Zpz_sc02617.1.g00050.1.sm.mk, Zpz_sc00448.1.g00220.1.sm.mk,
Zpz_sc00418.1.g00350.1.sm.mk, Zpz_sc01719.1.g00120.1.sm.mk, Zpz_sc00937.1.g00140.1.am.mk, Zpz_sc00171.1.g00670.1.sm.mk, Zpz_sc00461.1.g00230.1.sm.mkhc, Zpz_sc00016.1.g01280.1.am.mkhc, Zpz_sc03627.1.g00010.1.am.mk, Zpz_sc01182.1.g00150.1.sm.mkhc, Zpz_sc00711.1.g00100.1.sm.mk, Zpz_sc02564.1.g00050.1.am.mk, Zpz_sc00152.1.g00220.1.sm.mkhc, Zpz_sc00906.1.g00060.1.am.mk, Zpz_sc00527.1.g00100.1.am.mkhc, Zpz_sc02465.1.g00110.1.sm.mk, Zpz_sc00015.1.g00300.1.sm.mkhc, Zpz_sc00703.1.g00210.1.am.mk, Zpz_sc02540.1.g00080.1.am.mk, Zpz_sc05431.1.g00020.1.am.mk, Zpz_sc05873.1.g00010.1.am.mk, Zpz_sc00902.1.g00060.1.am.mk, Zpz_sc01078.1.g00130.1.sm.mk, Zpz_sc01359.1.g00060.1.sm.mk, Zpz_sc05696.1.g00020.1.am.mkhc, Zpz_sc00264.1.g00370.1.sm.mkhc, Zpz_sc02799.1.g00010.1.sm.mkhc,
Zpz_sc02522.1.g00040.1.sm.mkhc, Zpz_sc03869.1.g00010.1.am.mk, Zpz_sc00622.1.g00090.1.am.mk, Zpz_sc00169.1.g00050.1.am.mk, Zpz_sc01539.1.g00020.1.sm.mkhc, Zpz_sc00838.1.g00090.1.sm.mk, Zpz_sc00851.1.g00220.1.sm.mkhc, Zpz_sc04251.1.g00020.1.sm.mkhc, Zpz_sc00722.1.g00090.1.sm.mkhc, Zpz_sc00040.1.g00280.1.am.mk, Zpz_sc00053.1.g00150.1.sm.mkhc, Zpz_sc01635.1.g00090.1.am.mkhc, Zpz_sc02528.1.g00030.1.sm.mkhc, Zpz_sc00568.1.g00170.1.sm.mkhc, Zpz_sc00050.1.g00410.1.sm.mkhc, Zpz_sc00016.1.g00940.1.sm.mkhc, Zpz_sc00959.1.g00090.1.am.mk, Zpz_sc02333.1.g00030.1.sm.mk, Zpz_sc00304.1.g00200.1.am.mk, Zpz_sc00234.1.g00140.1.sm.mkhc, Zpz_sc00016.1.g01350.1.am.mk, Zpz_sc04904.1.g00030.1.am.mk, Zpz_sc02779.1.g00100.1.sm.mk, Zpz_sc03264.1.g00060.1.sm.mkhc, Zpz_sc00001.1.g03360.1.am.mk,
Zpz_sc03832.1.g00020.1.am.mk, Zpz_sc00537.1.g00040.1.sm.mk, Zpz_sc04267.1.g00060.1.am.mk, Zpz_sc01897.1.g00050.1.sm.mk, Zpz_sc00289.1.g00320.1.sm.mkhc, Zpz_sc00501.1.g00160.1.am.mkhc, Zpz_sc00523.1.g00050.1.am.mkhc, Zpz_sc02131.1.g00100.1.sm.mk, Zpz_sc01027.1.g00110.1.sm.mk, Zpz_sc00792.1.g00050.1.am.mk, Zpz_sc00006.1.g00310.1.am.mk, Zpz_sc00040.1.g00270.1.am.mk, Zpz_sc03089.1.g00050.1.sm.mkhc, Zpz_sc01440.1.g00070.1.sm.mk, Zpz_sc00368.1.g00250.1.sm.mk, Zpz_sc00411.1.g00020.1.sm.mkhc, Zpz_sc04471.1.g00010.1.am.mk, Zpz_sc00313.1.g00100.1.sm.mkhc, Zpz_sc00358.1.g00230.1.sm.mkhc, Zpz_sc03710.1.g00020.1.sm.mkhc, Zpz_sc02627.1.g00120.1.am.mkhc, Zpz_sc01318.1.g00100.1.sm.mkhc, Zpz_sc02399.1.g00020.1.am.mk, Zpz_sc00146.1.g00530.1.sm.mkhc, Zpz_sc02983.1.g00030.1.sm.mk,
Zpz_sc00090.1.g00290.1.sm.mk, Zpz_sc01236.1.g00090.1.sm.mkhc, Zpz_sc01503.1.g00050.1.am.mk, Zpz_sc00113.1.g00660.1.sm.mkhc, Zpz_sc00569.1.g00200.1.sm.mkhc, Zpz_sc01215.1.g00030.1.sm.mkhc, Zpz_sc00268.1.g00100.1.am.mk, Zpz_sc01846.1.g00190.1.sm.mk, Zpz_sc00115.1.g00540.1.am.mkhc, Zpz_sc00068.1.g00520.1.sm.mk, Zpz_sc02089.1.g00110.1.am.mk, Zpz_sc01101.1.g00200.1.sm.mk, Zpz_sc00341.1.g00130.1.sm.mkhc, Zpz_sc05678.1.g00010.1.am.mk, Zpz_sc00622.1.g00140.1.sm.mk, Zpz_sc01317.1.g00070.1.sm.mk, Zpz_sc00394.1.g00080.1.sm.mkhc, Zpz_sc05089.1.g00040.1.am.mk, Zpz_sc00017.1.g00800.1.sm.mkhc, Zpz_sc01521.1.g00040.1.sm.mk, Zpz_sc00483.1.g00260.1.am.mkhc, Zpz_sc00001.1.g01230.1.sm.mkhc, Zpz_sc01942.1.g00120.1.am.mk, Zpz_sc03615.1.g00050.1.sm.mkhc, Zpz_sc06025.1.g00010.1.am.mk,
Zpz_sc02146.1.g00050.1.am.mkhc, Zpz_sc01891.1.g00030.1.sm.mk, Zpz_sc00753.1.g00070.1.am.mk, Zpz_sc00219.1.g00240.1.am.mk, Zpz_sc01713.1.g00100.1.am.mk, Zpz_sc02493.1.g00070.1.am.mk, Zpz_sc01103.1.g00230.1.sm.mkhc, Zpz_sc00043.1.g00240.1.am.mk, Zpz_sc00437.1.g00070.1.sm.mk, Zpz_sc00017.1.g01310.1.am.mk, Zpz_sc00008.1.g00180.1.am.mkhc, Zpz_sc00942.1.g00020.1.am.mk, Zpz_sc01888.1.g00040.1.am.mk, Zpz_sc00077.1.g00690.1.sm.mk, Zpz_sc07604.1.g00010.1.am.mk, Zpz_sc00380.1.g00160.1.es.mkhc, Zpz_sc00530.1.g00260.1.sm.mk, Zpz_sc00498.1.g00080.1.am.mkhc, Zpz_sc02012.1.g00110.1.sm.mkhc, Zpz_sc01618.1.g00010.1.am.mk, Zpz_sc02312.1.g00040.1.sm.mkhc, Zpz_sc01251.1.g00110.1.sm.mkhc, Zpz_sc01110.1.g00040.1.sm.mk, Zpz_sc00412.1.g00300.1.sm.mk, Zpz_sc00097.1.g00400.1.sm.mkhc,
Zpz_sc00573.1.g00100.1.sm.mk, Zpz_sc00797.1.g00020.1.sm.mk, Zpz_sc05089.1.g00030.1.sm.mk, Zpz_sc01330.1.g00180.1.am.mk, Zpz_sc00030.1.g00640.1.am.mkhc, Zpz_sc01085.1.g00140.1.am.mk, Zpz_sc00578.1.g00130.1.am.mk, Zpz_sc01119.1.g00010.1.sm.mk, Zpz_sc02352.1.g00090.1.am.mk, Zpz_sc00966.1.g00130.1.am.mkhc, Zpz_sc02240.1.g00050.1.sm.mkhc, Zpz_sc03174.1.g00050.1.sm.mk, Zpz_sc00899.1.g00140.1.sm.mkhc, Zpz_sc00237.1.g00210.1.am.mk, Zpz_sc03211.1.g00070.1.sm.mk, Zpz_sc00270.1.g00020.1.sm.mk, Zpz_sc00522.1.g00380.1.am.mk, Zpz_sc02239.1.g00060.1.am.mkhc, Zpz_sc00195.1.g00210.1.am.mk, Zpz_sc01201.1.g00120.1.sm.mkhc, Zpz_sc00007.1.g00380.1.am.mk, Zpz_sc00122.1.g00180.1.am.mk, Zpz_sc02259.1.g00040.1.am.mk, Zpz_sc00268.1.g00420.1.sm.mkhc, Zpz_sc02510.1.g00060.1.am.mk,
Zpz_sc01455.1.g00090.1.am.mk, Zpz_sc02077.1.g00130.1.sm.mkhc, Zpz_sc00607.1.g00080.1.sm.mk, Zpz_sc01585.1.g00060.1.am.mkhc, Zpz_sc00158.1.g00460.1.sm.mk, Zpz_sc00780.1.g00250.1.sm.mk, Zpz_sc01792.1.g00080.1.sm.mk, Zpz_sc03564.1.g00050.1.am.mk, Zpz_sc01746.1.g00080.1.sm.mk, Zpz_sc01747.1.g00010.1.am.mk, Zpz_sc00064.1.g00390.1.am.mkhc, Zpz_sc00637.1.g00110.1.sm.mk, Zpz_sc00004.1.g01320.1.am.mk, Zpz_sc02263.1.g00010.1.am.mk, Zpz_sc02231.1.g00120.1.am.mk, Zpz_sc00050.1.g00610.1.am.mk, Zpz_sc00011.1.g00600.1.am.mk, Zpz_sc00059.1.g00050.1.sm.mk, Zpz_sc01019.1.g00260.1.am.mkhc, Zpz_sc02426.1.g00010.1.es.mkhc, Zpz_sc00702.1.g00070.1.sm.mkhc, Zpz_sc00014.1.g00180.1.sm.mk, Zpz_sc01339.1.g00030.1.sm.mkhc, Zpz_sc00115.1.g00490.1.sm.mk, Zpz_sc01148.1.g00020.1.am.mk
